Organism: Sulfobacillus acidophilus DSM 10332. Proteins placed by automatic annotation (unreviewed entries).

Sub-pathway: L-histidine from 5-phospho-alpha-D-ribose 1-diphosphate
Step 1 of 9: ATP phosphoribosyltransferase (EC 2.4.2.17). Genes: Sulac_2733 (G8TXY9)
  1-(5-phospho-beta-D-ribosyl)-ATP + diphosphate = 5-phospho-alpha-D-ribose 1-diphosphate + ATP [RHEA:18473]
Step 3 of 9: phosphoribosyl-AMP cyclohydrolase (EC 3.5.4.19); phosphoribosyl-ATP diphosphatase (EC 3.6.1.31). Genes: hisI (Sulac_2739, G8TXZ5)
  1-(5-phospho-beta-D-ribosyl)-5'-AMP + H2O = 1-(5-phospho-beta-D-ribosyl)-5-[(5-phospho-beta-D-ribosylamino)methylideneamino]imidazole-4-carboxamide [RHEA:20049]
  1-(5-phospho-beta-D-ribosyl)-ATP + H2O = 1-(5-phospho-beta-D-ribosyl)-5'-AMP + diphosphate + H(+) [RHEA:22828]
Step 4 of 9: 1-(5-phosphoribosyl)-5-[(5-phosphoribosylamino)methylideneamino]imidazole-4-carboxamide isomerase (EC 5.3.1.16). Genes: hisA (Sulac_2737, G8TXZ3)
  1-(5-phospho-beta-D-ribosyl)-5-[(5-phospho-beta-D-ribosylamino)methylideneamino]imidazole-4-carboxamide = 5-[(5-phospho-1-deoxy-D-ribulos-1-ylimino)methylamino]-1-(5-phospho-beta-D-ribosyl)imidazole-4-carboxamide [RHEA:15469]
Step 5 of 9: imidazole glycerol-phosphate synthase (EC 4.3.2.10). Genes: Sulac_2738 (G8TXZ4)
  5-[(5-phospho-1-deoxy-D-ribulos-1-ylimino)methylamino]-1-(5-phospho-beta-D-ribosyl)imidazole-4-carboxamide + L-glutamine = D-erythro-1-(imidazol-4-yl)glycerol 3-phosphate + 5-amino-1-(5-phospho-beta-D-ribosyl)imidazole-4-carboxamide + L-glutamate + H(+) [RHEA:24793]
Step 5 of 9: imidazole glycerol-phosphate synthase (EC 4.3.2.10); glutaminase (EC 3.5.1.2). Genes: hisH (Sulac_2736, G8TXZ2)
  5-[(5-phospho-1-deoxy-D-ribulos-1-ylimino)methylamino]-1-(5-phospho-beta-D-ribosyl)imidazole-4-carboxamide + L-glutamine = D-erythro-1-(imidazol-4-yl)glycerol 3-phosphate + 5-amino-1-(5-phospho-beta-D-ribosyl)imidazole-4-carboxamide + L-glutamate + H(+) [RHEA:24793]
  L-glutamine + H2O = L-glutamate + NH4(+) [RHEA:15889]
Step 6 of 9: imidazoleglycerol-phosphate dehydratase (EC 4.2.1.19). Genes: hisB (Sulac_2735, G8TXZ1)
  D-erythro-1-(imidazol-4-yl)glycerol 3-phosphate = 3-(imidazol-4-yl)-2-oxopropyl phosphate + H2O [RHEA:11040]
Step 7 of 9: histidinol-phosphate transaminase (EC 2.6.1.9). Genes: hisC (Sulac_2729, G8TXY5)
  L-histidinol phosphate + 2-oxoglutarate = 3-(imidazol-4-yl)-2-oxopropyl phosphate + L-glutamate [RHEA:23744]

Pathway: L-histidine biosynthesis (amino-acid biosynthesis) in Sulfobacillus acidophilus DSM 10332.
